Organism: Trypanosoma theileri. Proteins placed by automatic annotation (unreviewed entries).

Other members. Genes: TM35_000441160 (A0A1X0NK27)

Pathway: phosphatidylcholine biosynthesis (phospholipid metabolism) in Trypanosoma theileri.
